One subsystem of EMBL GEMs Belliella baltica DSM 15883, a genome-scale metabolic model of Belliella baltica DSM 15883: 6 reactions and 5 genes.
The model file names no subsystems; reactions are grouped by the subsystem or pathway that their identifiers have in BiGG, VMH, KEGG or MetaCyc, so a group may be only a fragment of its pathway.

1. Nicotinate-mononucleotide adenylyltransferase, EC 6.3.5.1
   ATP + Deamino-NAD+ + L-Glutamine + H2O => AMP + L-Glutamate + H+ + NAD+ + Diphosphate  (cytosol)
   Genes: WP_014773757.1

2. Nicotinamide ribonucleotide phosphohydrolase, EC 3.1.3.5
   H2O + NMN => Phosphate + N Ribosylnicotinamide C11H15N2O5  (cytosol)
   Genes: WP_014773793.1 or WP_014774284.1

3. Purine nucleoside phosphorylase, EC 2.4.2.1
   Phosphate + N Ribosylnicotinamide C11H15N2O5 <=> H+ + Nicotinamide + Alpha-D-Ribose 1-phosphate  (cytosol)
   Genes: WP_014771130.1 or WP_014772249.1

4. Nucleotide phosphatase, EC 2.4.2.1
   H+ + Nicotinate + Alpha-D-Ribose 1-phosphate => Phosphate + Nicotinate D-ribonucleoside  (cytosol)
   Genes: WP_014772249.1

5. Nicotinate D-ribonucleotide synthase (ATP), EC 2.7.1.173
   ATP + Nicotinate D-ribonucleoside => ADP + H+ + Nicotinate D-ribonucleotide  (cytosol)
   Genes: WP_014774284.1

6. 5'-nucleotidase, EC 3.1.3.5
   H2O + Nicotinate D-ribonucleotide => Phosphate + Nicotinate D-ribonucleoside  (cytosol)
   Genes: WP_014773793.1

Genes: WP_014773757.1, WP_014774284.1, WP_014773793.1, WP_014772249.1, WP_014771130.1

Subsystem: NAD Metabolism